Pyridoxal 5'-phosphate salvage in Ampelomyces quisqualis

Class: Cofactor metabolism. Proteins placed by automatic annotation (unreviewed entries).

Sub-pathway: pyridoxal 5'-phosphate from pyridoxine 5'-phosphate
Step 1 of 1: pyridoxal 5'-phosphate synthase (EC 1.4.3.5). Genes: BDU57DRAFT_554961 (A0A6A5QWI5)
  pyridoxine 5'-phosphate + O2 = pyridoxal 5'-phosphate + H2O2 [RHEA:15149]
  pyridoxamine 5'-phosphate + O2 + H2O = pyridoxal 5'-phosphate + H2O2 + NH4(+) [RHEA:15817]
